# Nutrient uptake

Organism: Gossypium hirsutum
Source: MapMan bin assignment (PLAZA 5.0)

Nutrient uptake > nitrogen assimilation (147):
- Gohir.A01G012900
- Gohir.A01G187900
- Gohir.A01G193200
- Gohir.A02G025100
- Gohir.A02G074700
- Gohir.A02G079100
- Gohir.A02G095700
- Gohir.A02G159500
- Gohir.A02G159550
- Gohir.A02G159600
- Gohir.A02G159700
- Gohir.A02G159800
- Gohir.A02G159850
- Gohir.A02G159900
- Gohir.A03G009000
- Gohir.A03G009200
- Gohir.A03G031200
- Gohir.A03G031300
- Gohir.A03G061200
- Gohir.A03G074850
- Gohir.A03G088000
- Gohir.A04G107500
- Gohir.A05G057300
- Gohir.A05G106200
- Gohir.A05G200400
- Gohir.A05G214900
- Gohir.A05G251900
- Gohir.A05G261300
- Gohir.A05G264025
- Gohir.A05G272300
- Gohir.A05G414000
- Gohir.A06G016500
- Gohir.A06G028700
- Gohir.A06G063900
- Gohir.A06G100300
- Gohir.A07G023400
- Gohir.A07G023500
- Gohir.A07G056100
- Gohir.A07G175800
- Gohir.A07G222300
- Gohir.A08G053050
- Gohir.A08G058500
- Gohir.A08G073200
- Gohir.A08G111800
- Gohir.A08G116700
- Gohir.A08G138400
- Gohir.A08G148500
- Gohir.A08G171200
- Gohir.A08G199900
- Gohir.A08G213100
- Gohir.A09G003700
- Gohir.A09G147900
- Gohir.A09G200500
- Gohir.A10G062100
- Gohir.A11G028991
- Gohir.A11G046200
- Gohir.A11G046300
- Gohir.A11G075400
- Gohir.A11G117100
- Gohir.A11G168500
- Gohir.A11G190600
- Gohir.A11G190650
- Gohir.A11G259600
- Gohir.A12G009000
- Gohir.A12G070300
- Gohir.A12G144300
- Gohir.A12G169700
- Gohir.A12G195700
- Gohir.A12G212900
- Gohir.A12G219400
- Gohir.A12G250700
- Gohir.A13G040600
- Gohir.A13G053414
- Gohir.A13G059900
- Gohir.D01G014100
- Gohir.D01G181700
- Gohir.D01G183500
- Gohir.D02G032300
- Gohir.D02G081700
- Gohir.D02G087200
- Gohir.D02G092700
- Gohir.D03G020400
- Gohir.D03G020500
- Gohir.D03G020700
- Gohir.D03G020750
- Gohir.D03G020800
- Gohir.D03G020900
- Gohir.D03G021000
- Gohir.D03G021033
- Gohir.D03G021066
- Gohir.D03G087700
- Gohir.D03G101600
- Gohir.D03G104800
- Gohir.D03G137100
- Gohir.D03G137200
- Gohir.D03G161700
- Gohir.D03G161800
- Gohir.D04G146900
- Gohir.D05G059400
- Gohir.D05G106200
- Gohir.D05G203700
- Gohir.D05G218200
- Gohir.D05G253700
- Gohir.D05G263400
- Gohir.D05G266300
- Gohir.D05G274500
- Gohir.D06G014650
- Gohir.D06G027366
- Gohir.D06G062600
- Gohir.D06G102400
- Gohir.D07G027000
- Gohir.D07G027100
- Gohir.D07G060400
- Gohir.D07G182900
- Gohir.D07G229000
- Gohir.D08G062600
- Gohir.D08G067600
- Gohir.D08G082600
- Gohir.D08G124900
- Gohir.D08G159700
- Gohir.D08G169600
- Gohir.D08G189500
- Gohir.D08G217000
- Gohir.D08G230200
- Gohir.D09G003300
- Gohir.D09G143700
- Gohir.D09G184100
- Gohir.D09G194700
- Gohir.D10G063800
- Gohir.D10G117701
- Gohir.D11G032300
- Gohir.D11G080100
- Gohir.D11G122200
- Gohir.D11G174800
- Gohir.D11G197400
- Gohir.D11G197450
- Gohir.D11G269700
- Gohir.D12G008700
- Gohir.D12G088501
- Gohir.D12G148900
- Gohir.D12G173000
- Gohir.D12G198500
- Gohir.D12G215400
- Gohir.D12G251500
- Gohir.D13G039300
- Gohir.D13G062100
- Gohir.D13G070000

Nutrient uptake > sulfur assimilation (28):
Gohir.D11G208200, Gohir.A09G035500, Gohir.D13G178000, Gohir.A02G151800, Gohir.D09G036700, Gohir.A05G171200, Gohir.D02G041400, Gohir.D07G235000, Gohir.A09G220000, Gohir.D06G154800, Gohir.D05G190400, Gohir.D11G310600, Gohir.A07G123700, Gohir.D07G127600, Gohir.A12G077100, Gohir.A07G227900, Gohir.A11G296300, Gohir.D09G222200, Gohir.A06G148700, Gohir.A13G216800, Gohir.A11G215150, Gohir.A13G172100, Gohir.D03G028600, Gohir.A02G034600, Gohir.D05G174200,
Gohir.A05G187500, Gohir.D13G220400, Gohir.D12G075300

Nutrient uptake > phosphorus assimilation (96):
Gohir.A02G020400, Gohir.A06G126700, Gohir.D12G166700, Gohir.D11G136300, Gohir.D02G046600, Gohir.A05G305300, Gohir.A10G126800, Gohir.A11G315000, Gohir.A12G163700, Gohir.A13G123000, Gohir.D09G057950, Gohir.D05G305100, Gohir.A09G058400, Gohir.D07G218700, Gohir.D12G097601, Gohir.A05G125800, Gohir.A02G020401, Gohir.A02G040600, Gohir.A12G173200, Gohir.D07G039900, Gohir.D09G048950, Gohir.D11G138900, Gohir.D04G046800, Gohir.D07G218650, Gohir.D04G167800,
Gohir.D10G142200, Gohir.A11G114766, Gohir.A09G013700, Gohir.A02G039101, Gohir.D05G305200, Gohir.A01G129000, Gohir.D11G119866, Gohir.D11G256400, Gohir.D06G131500, Gohir.D07G102000, Gohir.D09G198800, Gohir.A07G212600, Gohir.D12G094566, Gohir.D07G212400, Gohir.D09G057875, Gohir.A05G016300, Gohir.D11G332000, Gohir.D06G099700, Gohir.A07G177600, Gohir.A04G058178, Gohir.D10G138900, Gohir.A11G132800, Gohir.A10G074750, Gohir.D02G023900, Gohir.D02G102000,
Gohir.A05G368500, Gohir.A02G023300, Gohir.D05G126750, Gohir.D10G026600, Gohir.A12G094900, Gohir.A03G102100, Gohir.D09G186350, Gohir.D02G023800, Gohir.D13G093066, Gohir.A07G035900, Gohir.D07G185400, Gohir.A10G109500, Gohir.D05G017300, Gohir.A04G131400, Gohir.D10G076650, Gohir.A12G130900, Gohir.D08G250000, Gohir.A09G205100, Gohir.D13G127000, Gohir.A11G246200, Gohir.D08G178801, Gohir.D08G250350, Gohir.A07G206300, Gohir.D12G175800, Gohir.D07G039950,
Gohir.D09G012300, Gohir.D02G023700, Gohir.A10G025900, Gohir.D11G083200, Gohir.A05G307700, Gohir.D10G157700, Gohir.A07G097700, Gohir.D02G126900, Gohir.D05G217350, Gohir.A01G097100, Gohir.A06G098208, Gohir.A10G124000, Gohir.D01G118600, Gohir.D02G030600, Gohir.D13G077600, Gohir.A11G078600, Gohir.D02G045250, Gohir.A02G020300, Gohir.D08G130733, Gohir.A11G130700, Gohir.D12G134800

Nutrient uptake > metal homeostasis (188):
Gohir.D01G161500, Gohir.A08G129000, Gohir.D11G182600, Gohir.A05G091800, Gohir.D08G222700, Gohir.A11G210100, Gohir.A11G005100, Gohir.D03G009200, Gohir.A13G035300, Gohir.D05G092650, Gohir.A03G046900, Gohir.A05G069200, Gohir.D04G137500, Gohir.D01G212900, Gohir.A01G039950, Gohir.A08G205700, Gohir.D13G042200, Gohir.A04G097800, Gohir.A05G182500, Gohir.A10G198300, Gohir.D10G205400, Gohir.A11G273400, Gohir.D03G116400, Gohir.A04G127906, Gohir.A08G144400,
Gohir.A08G028100, Gohir.A10G238500, Gohir.A01G129800, Gohir.A13G188100, Gohir.A05G167800, Gohir.A13G212950, Gohir.A12G081800, Gohir.A05G304500, Gohir.D13G160400, Gohir.A11G280600, Gohir.D01G186900, Gohir.A13G190100, Gohir.A01G179100, Gohir.D04G070600, Gohir.A08G235200, Gohir.A09G106500, Gohir.D13G099000, Gohir.D02G207300, Gohir.A03G046150, Gohir.A10G112800, Gohir.D13G160600, Gohir.A08G001700, Gohir.D09G088575, Gohir.D06G076200, Gohir.D12G078800,
Gohir.A08G222500, Gohir.D10G164500, Gohir.D11G004400, Gohir.A01G108900, Gohir.A13G141600, Gohir.A03G046800, Gohir.D05G072100, Gohir.A11G291541, Gohir.D03G033000, Gohir.D08G255600, Gohir.A03G206200, Gohir.D05G088200, Gohir.D08G150200, Gohir.A11G090900, Gohir.A13G175900, Gohir.A01G074000, Gohir.A02G098000, Gohir.D07G018700, Gohir.D01G162000, Gohir.D01G027700, Gohir.A05G005400, Gohir.D03G120300, Gohir.D05G255800, Gohir.D01G169900, Gohir.A10G104100,
Gohir.A05G398400, Gohir.A09G186300, Gohir.A13G152600, Gohir.D13G033700, Gohir.A01G171000, Gohir.A05G331900, Gohir.A01G013500, Gohir.D09G106000, Gohir.A02G170900, Gohir.A13G027600, Gohir.A03G186500, Gohir.D11G213000, Gohir.D05G185500, Gohir.D01G060500, Gohir.D02G051200, Gohir.A13G059700, Gohir.A08G023100, Gohir.D09G103200, Gohir.A10G208200, Gohir.D11G290900, Gohir.A13G043700, Gohir.A13G155500, Gohir.A01G040350, Gohir.D11G053101, Gohir.D10G154600,
Gohir.D02G227600, Gohir.A05G087000, Gohir.D11G095600, Gohir.A10G071400, Gohir.A11G049600, Gohir.D01G095600, Gohir.D11G322900, Gohir.A05G392200, Gohir.D03G121000, Gohir.D13G216900, Gohir.D08G165400, Gohir.D13G026400, Gohir.D12G036400, Gohir.D09G043700, Gohir.D08G038900, Gohir.D04G024900, Gohir.A09G167200, Gohir.A01G196700, Gohir.D09G163100, Gohir.A09G088800, Gohir.D02G224400, Gohir.D03G085600, Gohir.D05G170800, Gohir.A08G225200, Gohir.D01G119100,
Gohir.D13G157000, Gohir.D13G160500, Gohir.A02G147300, Gohir.D08G245600, Gohir.D12G177900, Gohir.D13G062300, Gohir.D10G216500, Gohir.D04G017600, Gohir.A07G018900, Gohir.D13G195000, Gohir.D05G303500, Gohir.A01G040300, Gohir.A01G040400, Gohir.A08G222100, Gohir.D01G027600, Gohir.D08G242800, Gohir.D11G033900, Gohir.D13G196345, Gohir.D09G181200, Gohir.D01G014800, Gohir.A03G203100, Gohir.D08G184300, Gohir.D09G043500, Gohir.A13G152700, Gohir.A11G209900,
Gohir.D11G283500, Gohir.A09G043100, Gohir.D01G028000, Gohir.D04G172560, Gohir.A12G036200, Gohir.A13G155600, Gohir.A03G051300, Gohir.A02G045200, Gohir.A04G095070, Gohir.A09G042900, Gohir.A01G170500, Gohir.A11G307400, Gohir.A01G223800, Gohir.A02G147400, Gohir.D05G006200, Gohir.D01G095650, Gohir.D03G033100, Gohir.A06G077200, Gohir.D09G111200, Gohir.A13G155700, Gohir.D10G079600, Gohir.A13G086100, Gohir.A10G218400, Gohir.D10G250400, Gohir.D11G213100,
Gohir.D11G301300, Gohir.D04G135050, Gohir.D03G120400, Gohir.D10G228000, Gohir.A11G030611, Gohir.A05G254200, Gohir.D08G033600, Gohir.A09G114500, Gohir.D08G012400, Gohir.D13G146300, Gohir.D13G182200, Gohir.D01G027800, Gohir.A08G222400

Identifier: 25
Child terms with annotated genes: Nutrient uptake > nitrogen assimilation (147); Nutrient uptake > sulfur assimilation (28); Nutrient uptake > phosphorus assimilation (96); Nutrient uptake > metal homeostasis (188)
